Protoporphyrin-IX biosynthesis in Fusarium proliferatum ET1

Class: Porphyrin-containing compound metabolism. Proteins placed by automatic annotation (unreviewed entries).

Sub-pathway: 5-aminolevulinate from glycine
Step 1 of 1: 5-aminolevulinate synthase (EC 2.3.1.37). Genes: FPRO_04969 (A0A1L7VK98)
  succinyl-CoA + glycine + H(+) = 5-aminolevulinate + CO2 + CoA [RHEA:12921]

Sub-pathway: coproporphyrinogen-III from 5-aminolevulinate
Step 1 of 4: porphobilinogen synthase (EC 4.2.1.24). Genes: FPRO_08062 (A0A1L7VRF5)
  2 5-aminolevulinate = porphobilinogen + 2 H2O + H(+) [RHEA:24064]
Step 2 of 4: hydroxymethylbilane synthase (EC 2.5.1.61). Genes: FPRO_10368 (A0A1L7VM60)
  4 porphobilinogen + H2O = hydroxymethylbilane + 4 NH4(+) [RHEA:13185]
Step 4 of 4: uroporphyrinogen decarboxylase (EC 4.1.1.37). Genes: FPRO_00576 (A0A1L7V346)
  uroporphyrinogen III + 4 H(+) = coproporphyrinogen III + 4 CO2 [RHEA:19865]
  uroporphyrinogen I + 4 H(+) = coproporphyrinogen I + 4 CO2 [RHEA:31239]

Sub-pathway: protoporphyrin-IX from protoporphyrinogen-IX
Step 1 of 1: protoporphyrinogen oxidase (EC 1.3.3.4). Genes: FPRO_00662 (A0A1L7V6S4)
  protoporphyrinogen IX + 3 O2 = protoporphyrin IX + 3 H2O2 [RHEA:25576]

Not placed at a step:
Other members. Genes: FPRO_06336 (A0A1L7VCQ7), FPRO_10922 (A0A1L7VLE0)
